Organism: Acetobacterium woodii DSM 1030. Proteins placed by automatic annotation (unreviewed entries).

Sub-pathway: L-tryptophan from chorismate
Step 1 of 5: anthranilate synthase (EC 4.1.3.27). Genes: trpE (Awo_c20400, H6LKM6)
  chorismate + L-glutamine = anthranilate + pyruvate + L-glutamate + H(+) [RHEA:21732]
Step 2 of 5: anthranilate phosphoribosyltransferase (EC 2.4.2.18). Genes: trpD (Awo_c20380, H6LKM4)
  N-(5-phospho-beta-D-ribosyl)anthranilate + diphosphate = 5-phospho-alpha-D-ribose 1-diphosphate + anthranilate [RHEA:11768]
Step 3 of 5: phosphoribosylanthranilate isomerase (EC 5.3.1.24). Genes: trpF (Awo_c20360, H6LKM2)
  N-(5-phospho-beta-D-ribosyl)anthranilate = 1-(2-carboxyphenylamino)-1-deoxy-D-ribulose 5-phosphate [RHEA:21540]
Step 4 of 5: indole-3-glycerol-phosphate synthase (EC 4.1.1.48). Genes: trpC (Awo_c20370, H6LKM3)
  1-(2-carboxyphenylamino)-1-deoxy-D-ribulose 5-phosphate + H(+) = (1S,2R)-1-C-(indol-3-yl)glycerol 3-phosphate + CO2 + H2O [RHEA:23476]
Step 5 of 5: tryptophan synthase (EC 4.2.1.20). Genes: trpA (Awo_c20340, H6LKM0), trpB2 (Awo_c20350, H6LKM1)
  (1S,2R)-1-C-(indol-3-yl)glycerol 3-phosphate + L-serine = D-glyceraldehyde 3-phosphate + L-tryptophan + H2O [RHEA:10532]

Pathway: L-tryptophan biosynthesis (amino-acid biosynthesis) in Acetobacterium woodii DSM 1030.
